L-proline biosynthesis in Ureibacillus endophyticus

Class: Amino-acid biosynthesis. Proteins placed by automatic annotation (unreviewed entries).

Sub-pathway: L-glutamate 5-semialdehyde from L-glutamate
Step 1 of 2: glutamate 5-kinase (EC 2.7.2.11). Genes: proB (D8M03_05565, A0A494Z7C7)
  L-glutamate + ATP = L-glutamyl 5-phosphate + ADP [RHEA:14877]
Step 2 of 2: glutamate-5-semialdehyde dehydrogenase (EC 1.2.1.41). Genes: proA (D8M03_05570, A0A494Z7G9)
  L-glutamate 5-semialdehyde + phosphate + NADP(+) = L-glutamyl 5-phosphate + NADPH + H(+) [RHEA:19541]

Sub-pathway: L-glutamate 5-semialdehyde from L-ornithine
Step 1 of 1: ornithine aminotransferase (EC 2.6.1.13). Genes: rocD (D8M03_04830, A0A494Z8Q9)
  a 2-oxocarboxylate + L-ornithine = L-glutamate 5-semialdehyde + an L-alpha-amino acid [RHEA:13877]

Sub-pathway: L-proline from L-glutamate 5-semialdehyde
Step 1 of 1: pyrroline-5-carboxylate reductase (EC 1.5.1.2). Genes: proC (D8M03_05620, A0A494Z7E7)
  L-proline + NADP(+) = (S)-1-pyrroline-5-carboxylate + NADPH + 2 H(+) [RHEA:14109]
  L-proline + NAD(+) = (S)-1-pyrroline-5-carboxylate + NADH + 2 H(+) [RHEA:14105]
